MapMan bin: Protein biosynthesis > ribosome biogenesis > large ribosomal subunit (LSU) > LSU proteome > component eL18
Species: Oryza sativa Japonica Group
Database: MapMan bin assignment (MapMan store resource 541)
Identifier: 17.1.2.1.19
Parent bin: Protein biosynthesis > ribosome biogenesis > large ribosomal subunit (LSU) > LSU proteome

Genes assigned to this bin (3):
- LOC4332793 (large ribosomal subunit protein eL18x)
- LOC4337849 (60S ribosomal protein L18-3)
- LOC4344265 (large ribosomal subunit protein eL18x)
